Organism: Beta vulgaris subsp. vulgaris
Source: MapMan bin assignment (MapMan store resource 534)

Genes assigned to this bin (1):
- bv3_049440_necq

MapMan bin: Chromatin organisation > nucleosome remodeling > SWI/SNF chromatin remodeling complexes > BAF-type modules > component BRIP
Identifier: 12.4.1.2.4
Parent bin: Chromatin organisation > nucleosome remodeling > SWI/SNF chromatin remodeling complexes > BAF-type modules
